One subsystem of Gut microbiome atlas model msp_0891, a genome-scale metabolic model of unclassified Ruminococcaceae (metagenomic species pangenome msp_0891): 7 reactions.
The model file names no subsystems; reactions are grouped by the subsystem or pathway that their identifiers have in BiGG, VMH, KEGG or MetaCyc, so a group may be only a fragment of its pathway.

1. Glycerol:NAD+ oxidoreductase, EC 1.1.1.1, 1.1.1.2, 1.1.1.21, 1.1.1.72
   NADH + H+ + D-Glyceraldehyde -> NAD + Glycerol  (cytosol)

2. Glycerol:NADP+ oxidoreductase, EC 1.1.1.1, 1.1.1.2, 1.1.1.21, 1.1.1.72
   NADPH + H+ + D-Glyceraldehyde -> NADP + Glycerol  (cytosol)

3. acyl-CoA:sn-glycerol-3-phosphate 1-O-acyltransferase, EC 2.3.1.15
   Glycerol-3-phosphate + Acyl-CoA -> CoA + 1-Acyl-sn-glycerol 3-phosphate  (cytosol)

4. 1-acylglycerol-3-phosphate O-acyltransferase, EC 2.3.1.51
   1-Acyl-sn-glycerol 3-phosphate + Acyl-CoA -> CoA + 1,2-diacyl-sn-glycerol 3-phosphate  (cytosol)

5. Phosphatidylglycerol:membrane-derived-oligosaccharide-D-glucose, EC 2.7.8.20
   Phosphatidylglycerol + Diglucosyl-diacylglycerol <-> 1,2-Diacyl-sn-glycerol + Glycerophosphoglycoglycerolipid  (cytosol)

6. ATP:1,2-diacylglycerol 3-phosphotransferase, EC 2.7.1.107
   ATP + 1,2-Diacyl-sn-glycerol -> ADP + 1,2-diacyl-sn-glycerol 3-phosphate  (cytosol)

7. Digalactosyl-diacylglycerol galactohydrolase, EC 3.2.1.22
   H2O + DGDG -> Galactose + MGDG  (cytosol)

Subsystem: Glycerolipid metabolism